Organism: Gomphillus americanus. Proteins placed by automatic annotation (unreviewed entries).

Sub-pathway: all-trans-phytoene from geranylgeranyl diphosphate
Step 1 of 1: 15-cis-phytoene synthase (EC 2.5.1.32); lycopene beta-cyclase (EC 5.5.1.19). Genes: GOMPHAMPRED_003888 (A0A8H3FKK2)
  2 (2E,6E,10E)-geranylgeranyl diphosphate = 15-cis-phytoene + 2 diphosphate [RHEA:34475]
  all-trans-lycopene = gamma-carotene [RHEA:32219]
  gamma-carotene = all-trans-beta-carotene [RHEA:32239]

Pathway: phytoene biosynthesis (carotenoid biosynthesis) in Gomphillus americanus.
